Organism: Dioscorea dumetorum
Source: MapMan bin assignment (PLAZA 5.0)

Genes assigned to this bin (3):
- DDU430G0002
- DDU430G0089
- DDU430G0091

MapMan bin: Secondary metabolism > terpenoids > terpene biosynthesis > triterpenoid synthase
Identifier: 9.1.4.3
Parent bin: Secondary metabolism > terpenoids > terpene biosynthesis
